Organism: Phaseolus vulgaris
Source: CommonbeanCyc enzyme list, placed on PMN pathways by enzyme name (computationally predicted pathway/genome database)

Reactions in order:
1. 5 H+ [in] + NADH [in] + a ubiquinone <=> 4 H+ [out] + NAD+ [in] + a ubiquinol (EC 7.1.1.2; location: inner membrane (sensu Gram-negative Bacteria))
   enzyme: NADH:ubiquinone oxidoreductase (H+-transporting), encoded by Phvul.006G141600, Phvul.003G089802, Phvul.011G056516, Phvul.006G044500, Phvul.011G203300, Phvul.L002046, Phvul.002G187200, Phvul.011G124215, Phvul.002G286100, Phvul.005G030700, Phvul.007G274700, Phvul.009G059400, Phvul.009G090272, Phvul.002G039500, Phvul.002G050301, Phvul.011G095100, Phvul.002G090555, Phvul.007G256600, Phvul.007G019800, Phvul.002G032600, Phvul.007G023500, Phvul.001G229000, Phvul.L002937, Phvul.005G030800, Phvul.010G060700, Phvul.008G079100, Phvul.005G179400, Phvul.004G098800, Phvul.004G105700, Phvul.005G088400, Phvul.001G033900, Phvul.001G207200, Phvul.004G177400, Phvul.003G089803, Phvul.001G209700, Phvul.004G157200, Phvul.004G025200, Phvul.009G090284, Phvul.009G072400, Phvul.011G056532, Phvul.006G187900, Phvul.009G059200, Phvul.009G076900, Phvul.005G060800, Phvul.007G153700, Phvul.003G234500
   enzyme: NADH:ubiquinone oxidoreductase, encoded by Phvul.006G192400, Phvul.011G111300, Phvul.002G275600, Phvul.002G221500, Phvul.002G175300, Phvul.002G223400, Phvul.011G111200, Phvul.011G098500, Phvul.008G260300
2. 2 ubiquinol + dioxygen [in] => 2 ubiquinone + 2 H2O [in] (EC 1.10.3.11)
   enzyme: ubiquinol:oxygen oxidoreductase, encoded by Phvul.006G144800, Phvul.002G127100, Phvul.002G209100, Phvul.002G209200
3. a ubiquinone + succinate [in] => a ubiquinol + fumarate [in] (EC 1.3.5.1; location: inner membrane (sensu Gram-negative Bacteria))
   enzyme: succinate:quinone oxidoreductase, encoded by Phvul.009G181300, Phvul.002G096700, Phvul.009G149950, Phvul.003G253200

Genes (63): Phvul.006G141600, Phvul.003G089802, Phvul.011G056516, Phvul.006G044500, Phvul.011G203300, Phvul.006G192400, Phvul.L002046, Phvul.002G187200, Phvul.011G111300, Phvul.002G275600, Phvul.002G221500, Phvul.011G124215, Phvul.002G286100, Phvul.005G030700, Phvul.007G274700, Phvul.009G059400, Phvul.009G090272, Phvul.002G175300, Phvul.002G223400, Phvul.002G039500, Phvul.002G050301, Phvul.011G095100, Phvul.002G090555, Phvul.007G256600, Phvul.007G019800, Phvul.011G111200, Phvul.002G032600, Phvul.011G098500, Phvul.007G023500, Phvul.001G229000, Phvul.L002937, Phvul.005G030800, Phvul.010G060700, Phvul.008G079100, Phvul.005G179400, Phvul.004G098800, Phvul.008G260300, Phvul.004G105700, Phvul.005G088400, Phvul.001G033900, Phvul.001G207200, Phvul.004G177400, Phvul.003G089803, Phvul.001G209700, Phvul.004G157200, Phvul.004G025200, Phvul.009G090284, Phvul.009G072400, Phvul.011G056532, Phvul.006G187900, Phvul.009G059200, Phvul.009G076900, Phvul.005G060800, Phvul.007G153700, Phvul.003G234500, Phvul.006G144800, Phvul.002G127100, Phvul.002G209100, Phvul.002G209200, Phvul.009G181300, Phvul.002G096700, Phvul.009G149950, Phvul.003G253200

This is the pathway aerobic respiration III (alternative oxidase pathway)

Identifier: PWY-4302
Synonyms: aerobic respiration -- electron donor III; alternative oxidase pathway
Pathway class: Aerobic Respiration; Electron Transfer Chains
Evidence in the reference record: computational

Summary (from the reference record of this pathway):
The alternative terminal oxidase pathway is found in the mitochondrial respiratory chain of plants (also known as the electron transport chain, or ETC), as well as some fungi and protists [PMID 9349280, 9426242, 12228600, 10981696, 11405094], but is absent from animal mitochondria. Unlike the cytochrome respiratory pathway (see aerobic respiration I (cytochrome c)), the alternative pathway is not coupled to synthesis of ATP and is not inhibited by cyanide. It is however inhibited by substituted hydroxamic acids such as salicylhydroxamic acid (SHAM) and n-propyl-gallate. Alternative oxidase (AOX) activity was first described as oxygen consumption in the presence of cyanide from the study of lily pollen and was later found in high levels in the thermogenic inflorescences of the unusual group of plants belonging to the family Araceae. In this family AOX allows rapid, uncoupled respiration, leading to a characteristic heating of the inflorescence. This process, also known as thermogenesis, uses the heat produced during flowering to volatize a compound that attracts pollinating insects. In other, more typical plant species, AOX activity has been proposed to be involved in response to oxidative stress. There, AOX would be used to minimize the formation of reactive oxygen species by preventing the overreduction of the ETC. The pathway has drawn special interest as a target for anti-parasite therapeutics since it was shown to play a key role in the respiration of the trypanosome, better known as the causative agent of African sleeping sickness [PMID 7581322]. The alternative pathway branches from the cytochrome pathway in the inner mitochondrial membrane at the ubiquinone pool and passes electrons to a single terminal oxidase, the alternative oxidase. This protein reduces molecular oxygen to water in a single four-electron transfer step. The electron transport through the alternative oxidase from ubiquinone to water does not contribute to the transmembrane potential and wastes two of the three coupling sites that are part of the cytochrome pathway. Some energy production is nevertheless achieved through the phosphorylating potential of NADH dehydrogenase (complex I) [PMID 15012279]. Note: The existence of this pathway in poplar has been computationally predicted. A preliminary review by a curator, based on various criteria, indicates that the pathway might be relevant in poplar. Nevertheless, the existence of this pathway in poplar has not been experimentally verified. For more information on the pathway please refer to the corresponding PlantCyc pathway linked to this page.
